MapMan bin: RNA processing > organelle machinery > plastidial mRNA stabilisation > ribonucleoprotein (CP33b)
Species: Ceratophyllum demersum
Database: MapMan bin assignment (PLAZA 5.0)
Identifier: 16.11.2.4
Parent bin: RNA processing > organelle machinery > plastidial mRNA stabilisation

Genes assigned to this bin (2):
- CDE12G0233
- CDE06G0116
